One subsystem of EMBL GEMs Mycobacterium parascrofulaceum ATCC BAA 614, a genome-scale metabolic model of Mycobacterium parascrofulaceum ATCC BAA 614: 4 reactions and 3 genes.
The model file names no subsystems; reactions are grouped by the subsystem or pathway that their identifiers have in BiGG, VMH, KEGG or MetaCyc, so a group may be only a fragment of its pathway.

- Aminoacetaldehyde + H2O + Nicotinamide adenine dinucleotide → Glycine + 2 H+ + Nicotinamide adenine dinucleotide - reduced in the cytosol. Aminoacetaldehyde oxidation, encoded by WP_007167599.1.
- H2O + Bimane conjugated mycothiol (mtb) → 1D-myo-inositol 2-deoxy-D-glucopyranoside + Acetyl-cystine-bimane in the cytosol. MSHAMID, encoded by WP_007168986.1.
- Acetyl-CoA + Cys-1D-myo-inositol 2-deoxy-D-glucopyranoside → Coenzyme A + Mycothiol (reduced) in the cytosol. Mycothiol synthase, encoded by WP_007166329.1.
- 8 H+ + Sulfite + 3 Ferredoxin (reduced form 4:2) → 3 H2O + Hydrogen sulfide + 3 Ferredoxin (oxidized form 4:2) in the cytosol. Sulfite reductase (ferredoxin dependent), no gene assigned.

Genes: WP_007167599.1, WP_007168986.1, WP_007166329.1

Subsystem: Sulfur metabolism